Pathway: Cysteine and methionine metabolism - Candidatus Methylacidiphilum fumarolicum
KEGG pathway mfh00270
Organism: Candidatus Methylacidiphilum fumarolicum (Prokaryotes > Bacteria > Verrucomicrobiota > Methylacidiphilum)
Genes are placed on KEGG's reference pathway by orthology. The organism may not use every step.
Class: Metabolism > Amino acid metabolism

[Cysteine biosynthesis, serine => cysteine (module M00021, complete in this genome)]
Step 1: L-Serine <=> O-Acetyl-L-serine. L-Serine + Acetyl-CoA <=> O-Acetyl-L-serine + CoA (R00586, EC 2.3.1.30). Catalysed by serine O-acetyltransferase: srpH (MFUM_2508).
Step 2: O-Acetyl-L-serine + Hydrogen sulfide => L-Cysteine. O-Acetyl-L-serine + Hydrogen sulfide <=> L-Cysteine + Acetate (R00897, EC 2.5.1.47). Catalysed by cysteine synthase: cysK (MFUM_2220).

[Methionine biosynthesis, aspartate => homoserine => methionine (module M00017, partly present)]
Step 1: L-Aspartate => 4-Phospho-L-aspartate. ATP + L-Aspartate <=> ADP + 4-Phospho-L-aspartate (R00480, EC 2.7.2.4). Catalysed by aspartate kinase: lysC (MFUM_0276).
Step 2: 4-Phospho-L-aspartate => L-Aspartate 4-semialdehyde. L-Aspartate 4-semialdehyde + Orthophosphate + NADP+ <=> 4-Phospho-L-aspartate + NADPH + H+ (R02291, EC 1.2.1.11). Catalysed by aspartate-semialdehyde dehydrogenase: asd (MFUM_1751).
Step 3: L-Aspartate 4-semialdehyde <=> L-Homoserine. L-Homoserine + NAD+ <=> L-Aspartate 4-semialdehyde + NADH + H+ (R01773, EC 1.1.1.3). Catalysed by homoserine dehydrogenase: hom (MFUM_1852). Alternatively: L-Homoserine + NADP+ <=> L-Aspartate 4-semialdehyde + NADPH + H+ (R01775, EC 1.1.1.3). Catalysed by homoserine dehydrogenase: hom.
Step 4: L-Homoserine <=> O-Succinyl-L-homoserine. Reaction R01777. No gene is listed for this step.
Step 5: O-Succinyl-L-homoserine => L-Cystathionine. Reaction R03260. No gene is listed for this step.
Step 6: From the product of step 3: L-Homoserine => O-Phospho-L-homoserine. ATP + L-Homoserine <=> ADP + O-Phospho-L-homoserine (R01771, EC 2.7.1.39). Catalysed by homoserine kinase: thrB (MFUM_2448).
Step 7: O-Phospho-L-homoserine => L-Cystathionine. Reaction R13363. No gene is listed for this step.
Step 8: L-Cystathionine => L-Homocysteine. Reaction R01286. No gene is listed for this step.
Step 9: L-Homocysteine => L-Methionine. 5-Methyltetrahydrofolate + L-Homocysteine <=> Tetrahydrofolate + L-Methionine (R00946, EC 2.1.1.13). Catalysed by methionine synthase / methylenetetrahydrofolate reductase (NADH): yitJ (MFUM_0880). Alternatively: 5-Methyltetrahydropteroyltri-L-glutamate + L-Homocysteine <=> Tetrahydropteroyltri-L-glutamate + L-Methionine (R04405, EC 2.1.1.14). Catalysed by 5-methyltetrahydropteroyltriglutamate--homocysteine methyltransferase: metE (MFUM_2190).

[Methionine degradation (module M00035, partly present)]
Step 1: L-Methionine => S-Adenosyl-L-methionine. Orthophosphate + Diphosphate + S-Adenosyl-L-methionine <=> ATP + L-Methionine + H2O (R00177, EC 2.5.1.6). Catalysed by S-adenosylmethionine synthetase: metK (MFUM_0940).
Step 2: S-Adenosyl-L-methionine => S-Adenosyl-L-homocysteine. Reaction R04858. No gene is listed for this step.
Step 3: S-Adenosyl-L-homocysteine => L-Homocysteine. S-Adenosyl-L-homocysteine + H2O <=> Adenosine + L-Homocysteine (R00192, EC 3.13.2.1). Catalysed by adenosylhomocysteinase: ahcY (MFUM_0941).
Step 4: L-Serine + L-Homocysteine => L-Cystathionine. Reaction R01290. No gene is listed for this step.

[Further reactions]
  5'-Methylthioadenosine => 5-Methylthio-D-ribose. 5'-Methylthioadenosine + H2O <=> Adenine + 5-Methylthio-D-ribose (R01401, EC 3.2.2.9). Catalysed by adenosylhomocysteine nucleosidase: MFUM_0666.
  5'-Methylthioadenosine => S-Methyl-5-thio-D-ribose 1-phosphate. 5'-Methylthioadenosine + Orthophosphate <=> Adenine + S-Methyl-5-thio-D-ribose 1-phosphate (R01402, EC 2.4.2.28). Catalysed by purine-nucleoside/S-methyl-5'-thioadenosine phosphorylase / adenosine deaminase: MFUM_0374.
  S-Adenosyl-L-homocysteine => S-Ribosyl-L-homocysteine. S-Adenosyl-L-homocysteine + H2O <=> S-Ribosyl-L-homocysteine + Adenine (R00194, EC 3.2.2.9). Catalysed by adenosylhomocysteine nucleosidase: MFUM_0666.
  2-Oxobutanoate <=> (S)-2-Aminobutanoate. (S)-2-Aminobutanoate + 2-Oxoglutarate <=> 2-Oxobutanoate + L-Glutamate (R10991, EC 2.6.1.42). Catalysed by branched-chain amino acid aminotransferase: ilvE (MFUM_2247).
  3-Sulfino-L-alanine => 3-Sulfinylpyruvate. 3-Sulfino-L-alanine + 2-Oxoglutarate <=> 3-Sulfinylpyruvate + L-Glutamate (R02619, EC 2.6.1.1). Catalysed by aspartate aminotransferase: aspC (MFUM_1643).
  Mercaptopyruvate => Pyruvate. Mercaptopyruvate + Thioredoxin <=> Hydrogen sulfide + Pyruvate + Thioredoxin disulfide (R03105, EC 2.8.1.2). Catalysed by thiosulfate/3-mercaptopyruvate sulfurtransferase: ttuD (MFUM_0551), ttuD (MFUM_1345).
  L-Cysteine <=> Mercaptopyruvate. L-Cysteine + 2-Oxoglutarate <=> Mercaptopyruvate + Glutamate (R00896, EC 2.6.1.1). Catalysed by aspartate aminotransferase: aspC.
  L-Cysteate <=> 3-Sulfopyruvate. L-Cysteate + 2-Oxoglutarate <=> 3-Sulfopyruvate + L-Glutamate (R02433, EC 2.6.1.1). Catalysed by aspartate aminotransferase: aspC.
  3-Phosphonooxypyruvate <=> 3-Phospho-D-glycerate. 3-Phospho-D-glycerate + NAD+ <=> 3-Phosphonooxypyruvate + NADH + H+ (R01513, EC 1.1.1.95). Catalysed by D-3-phosphoglycerate dehydrogenase / 2-oxoglutarate reductase: serA (MFUM_1487).
  O-Phospho-L-serine => L-Cysteine. O-Phospho-L-serine + Hydrogen sulfide <=> L-Cysteine + Orthophosphate (R07274, EC 2.5.1.47). Catalysed by cysteine synthase: cysK.
  (2R)-3-Sulfolactate <=> 3-Sulfopyruvate. (2R)-3-Sulfolactate + NAD+ <=> 3-Sulfopyruvate + NADH + H+ (R07136, EC 1.1.1.37). Catalysed by malate dehydrogenase: mdh (MFUM_1646).

[Modules complete in this genome]
  Cysteine biosynthesis, serine => cysteine (M00021)
